Histidine metabolism - Tenacibaculum dicentrarchi
KEGG pathway tdi00340
Organism: Tenacibaculum dicentrarchi (Prokaryotes > Bacteria > Bacteroidota > Tenacibaculum)
Genes are placed on KEGG's reference pathway by orthology. The organism may not use every step.
Class: Metabolism > Amino acid metabolism

[Histidine biosynthesis, PRPP => histidine (module M00026, complete in this genome)]
1. 5-Phospho-alpha-D-ribose 1-diphosphate <=> 1-(5-Phospho-D-ribosyl)-ATP. 1-(5-Phospho-D-ribosyl)-ATP + Diphosphate <=> ATP + 5-Phospho-alpha-D-ribose 1-diphosphate (R01071, EC 2.4.2.17). Catalysed by ATP phosphoribosyltransferase: AUW17_07425.
2. 1-(5-Phospho-D-ribosyl)-ATP => Phosphoribosyl-AMP. 1-(5-Phospho-D-ribosyl)-ATP + H2O <=> Phosphoribosyl-AMP + Diphosphate (R04035, EC 3.6.1.31). Catalysed by phosphoribosyl-AMP cyclohydrolase / phosphoribosyl-ATP pyrophosphohydrolase: AUW17_07390.
3. Phosphoribosyl-AMP => 5-(5-Phospho-D-ribosylaminoformimino)-1-(5-phosphoribosyl)-imidazole-4-carboxamide. Phosphoribosyl-AMP + H2O <=> 5-(5-Phospho-D-ribosylaminoformimino)-1-(5-phosphoribosyl)-imidazole-4-carboxamide (R04037, EC 3.5.4.19). Catalysed by phosphoribosyl-AMP cyclohydrolase / phosphoribosyl-ATP pyrophosphohydrolase: AUW17_07390.
4. 5-(5-Phospho-D-ribosylaminoformimino)-1-(5-phosphoribosyl)-imidazole-4-carboxamide <=> N-(5'-Phospho-D-1'-ribulosylformimino)-5-amino-1-(5''-phospho-D-ribosyl)-4-imidazolecarboxamide (R04640, EC 5.3.1.16). Catalysed by phosphoribosylformimino-5-aminoimidazole carboxamide ribotide isomerase: AUW17_07400.
5. N-(5'-Phospho-D-1'-ribulosylformimino)-5-amino-1-(5''-phospho-D-ribosyl)-4-imidazolecarboxamide => D-erythro-1-(Imidazol-4-yl)glycerol 3-phosphate. N-(5'-Phospho-D-1'-ribulosylformimino)-5-amino-1-(5''-phospho-D-ribosyl)-4-imidazolecarboxamide + L-Glutamine <=> D-erythro-1-(Imidazol-4-yl)glycerol 3-phosphate + 1-(5'-Phosphoribosyl)-5-amino-4-imidazolecarboxamide + L-Glutamate (R04558, EC 4.3.2.10). Catalysed by imidazole glycerol-phosphate synthase subunit HisF: AUW17_07395; imidazole glycerol-phosphate synthase subunit HisH: AUW17_07405.
6. D-erythro-1-(Imidazol-4-yl)glycerol 3-phosphate => 3-(Imidazol-4-yl)-2-oxopropyl phosphate. D-erythro-1-(Imidazol-4-yl)glycerol 3-phosphate <=> 3-(Imidazol-4-yl)-2-oxopropyl phosphate + H2O (R03457, EC 4.2.1.19). Catalysed by imidazoleglycerol-phosphate dehydratase / histidinol-phosphatase: AUW17_07410.
7. 3-(Imidazol-4-yl)-2-oxopropyl phosphate <=> L-Histidinol phosphate. L-Histidinol phosphate + 2-Oxoglutarate <=> 3-(Imidazol-4-yl)-2-oxopropyl phosphate + L-Glutamate (R03243, EC 2.6.1.9). Catalysed by histidinol-phosphate aminotransferase: AUW17_07415.
8. L-Histidinol phosphate => L-Histidinol. L-Histidinol phosphate + H2O <=> L-Histidinol + Orthophosphate (R03013, EC 3.1.3.15). Catalysed by imidazoleglycerol-phosphate dehydratase / histidinol-phosphatase: AUW17_07410.
9. L-Histidinol => L-Histidinal. L-Histidinol + NAD+ <=> L-Histidinal + NADH + H+ (R03012, EC 1.1.1.23). Catalysed by histidinol dehydrogenase: AUW17_07420.
10. L-Histidinal => L-Histidine. L-Histidinal + H2O + NAD+ <=> L-Histidine + NADH + H+ (R01163, EC 1.1.1.23). Catalysed by histidinol dehydrogenase: AUW17_07420.

[Histidine degradation, histidine => N-formiminoglutamate => glutamate (module M00045, complete in this genome)]
1. L-Histidine => Urocanate. L-Histidine <=> Urocanate + Ammonia (R01168, EC 4.3.1.3). Catalysed by histidine ammonia-lyase: AUW17_09735.
2. Urocanate => 4-Imidazolone-5-propanoate. 4-Imidazolone-5-propanoate <=> Urocanate + H2O (R02914, EC 4.2.1.49). Catalysed by urocanate hydratase: AUW17_09730.
3. 4-Imidazolone-5-propanoate => N-Formimino-L-glutamate. 4-Imidazolone-5-propanoate + H2O <=> N-Formimino-L-glutamate (R02288, EC 3.5.2.7). Catalysed by imidazolonepropionase: AUW17_07450.
4. N-Formimino-L-glutamate => N-Formyl-L-glutamate. Reaction R02286. No gene is listed for this step.
5. N-Formyl-L-glutamate => L-Glutamate. Reaction R00525. No gene is listed for this step.
  Alternative to steps 4-5: N-Formimino-L-glutamate => L-Glutamate. N-Formimino-L-glutamate + H2O <=> L-Glutamate + Formamide (R02285, EC 3.5.3.8). Catalysed by formiminoglutamase: AUW17_07465, AUW17_10330.

[Further reactions]
  Imidazole-4-acetaldehyde => Imidazole-4-acetate. Imidazole-4-acetaldehyde + NAD+ + H2O <=> Imidazole-4-acetate + NADH + H+ (R04065, EC 1.2.1.3). Catalysed by aldehyde dehydrogenase (NAD+): AUW17_01310.
  L-Histidine => Histamine. L-Histidine <=> Histamine + CO2 (R01167, EC 4.1.1.22). Catalysed by histidine decarboxylase: AUW17_08620.

[Modules complete in this genome]
  Histidine biosynthesis, PRPP => histidine (M00026)
  Histidine degradation, histidine => N-formiminoglutamate => glutamate (M00045)
